Protein lipoylation via endogenous pathway in Sphingobacterium paucimobilis HER1398

Class: Protein modification. Proteins placed by automatic annotation (unreviewed entries).

Sub-pathway: protein N(6)-(lipoyl)lysine from octanoyl-[acyl-carrier-protein]
Step 1 of 2: lipoyl(octanoyl) transferase (EC 2.3.1.181). Genes: lipB (M472_03540, U2HQS0)
  octanoyl-[ACP] + L-lysyl-[protein] = N(6)-octanoyl-L-lysyl-[protein] + holo-[ACP] + H(+) [RHEA:17665]
Step 2 of 2: lipoyl synthase (EC 2.8.1.8). Genes: lipA (M472_17140, U2J6D1)
  [[Fe-S] cluster scaffold protein carrying a second [4Fe-4S](2+) cluster] + N(6)-octanoyl-L-lysyl-[protein] + 2 oxidized [2Fe-2S]-[ferredoxin] + 2 S-adenosyl-L-methionine + 4 H(+) = [[Fe-S] cluster scaffold protein] + N(6)-[(R)-dihydrolipoyl]-L-lysyl-[protein] + 4 Fe(3+) + 2 hydrogen sulfide + 2 5'-deoxyadenosine + 2 L-methionine + 2 reduced [2Fe-2S]-[ferredoxin] [RHEA:16585]
